Cyanoamino acid metabolism - Devosia rhodophyticola
KEGG pathway drp00460
Organism: Devosia rhodophyticola (Prokaryotes > Bacteria > Alphaproteobacteria > Devosia)
Derived from the reference map by orthology, which does not show that the pathway is active here.
Class: Metabolism > Metabolism of other amino acids

[Reactions]
- Dhurrin => (S)-4-Hydroxymandelonitrile. Dhurrin + H2O <=> (S)-4-Hydroxymandelonitrile + beta-D-Glucose (R10035, EC 3.2.1.21). Catalysed by beta-glucosidase: PSQ90_00955.
- Glycine <=> L-Serine. 5,10-Methylenetetrahydrofolate + Glycine + H2O <=> Tetrahydrofolate + L-Serine (R00945, EC 2.1.2.1). Catalysed by glycine hydroxymethyltransferase: PSQ90_01115.
- Prunasin => Mandelonitrile. Prunasin + H2O <=> Mandelonitrile + D-Glucose (R02558, EC 3.2.1.21). Catalysed by beta-glucosidase: PSQ90_00955.
- Amygdalin => Prunasin. Prunasin + D-Glucose <=> Amygdalin + H2O (R02985, EC 3.2.1.21). Catalysed by beta-glucosidase: PSQ90_00955.
- Lotaustralin => (2R)-2-Hydroxy-2-methylbutanenitrile. Lotaustralin + H2O <=> (2R)-2-Hydroxy-2-methylbutanenitrile + beta-D-Glucose (R10039, EC 3.2.1.21). Catalysed by beta-glucosidase: PSQ90_00955.
- Linamarin => Acetone cyanohydrin. Linamarin + H2O <=> Acetone cyanohydrin + beta-D-Glucose (R10040, EC 3.2.1.21). Catalysed by beta-glucosidase: PSQ90_00955.
